A KEGG organism pathway
Organism: Lelliottia sp. WB101 (Prokaryotes > Bacteria > Enterobacteria > Lelliottia)
The steps and any description are KEGG's general ones. This genome's genes are matched to them by orthology.

[Reactions]
- Propenoyl-CoA <=> 3-Hydroxypropionyl-CoA. 3-Hydroxypropionyl-CoA <=> Propenoyl-CoA + H2O (R03045, EC 4.2.1.17). Catalysed by enoyl-CoA hydratase: DAI21_16105; 3-hydroxyacyl-CoA dehydrogenase / enoyl-CoA hydratase / 3-hydroxybutyryl-CoA epimerase: fadJ (DAI21_11665); 3-hydroxyacyl-CoA dehydrogenase / enoyl-CoA hydratase / 3-hydroxybutyryl-CoA epimerase / enoyl-CoA isomerase: fadB (DAI21_05510).
- (Z)-But-2-ene-1,2,3-tricarboxylate <=> (2S,3R)-3-Hydroxybutane-1,2,3-tricarboxylate. (2S,3R)-3-Hydroxybutane-1,2,3-tricarboxylate <=> (Z)-But-2-ene-1,2,3-tricarboxylate + H2O (R04425, EC 4.2.1.99). Catalysed by aconitate hydratase 2 / 2-methylisocitrate dehydratase: acnB (DAI21_00600).
- Propanoyl-CoA <=> Propionyladenylate. Propionyladenylate + CoA <=> AMP + Propanoyl-CoA (R00926, EC 6.2.1.1). Catalysed by acetyl-CoA synthetase: acs (DAI21_02605).
- Propionyladenylate <=> Propanoate. ATP + Propanoate <=> Diphosphate + Propionyladenylate (R01354, EC 6.2.1.1). Catalysed by acetyl-CoA synthetase: acs.
- Propanoyl phosphate <=> Propanoyl-CoA. Propanoyl-CoA + Orthophosphate <=> Propanoyl phosphate + CoA (R00921, EC 2.3.1.8). Catalysed by phosphate acetyltransferase: DAI21_11870.
- 2-Oxobutanoate <=> Propanoyl-CoA. 2-Oxobutanoate + CoA <=> Propanoyl-CoA + Formate (R06987, EC 2.3.1.54). Catalysed by formate C-acetyltransferase: pflB (DAI21_19220), pflB (DAI21_07620).
- Enzyme N6-(dihydrolipoyl)lysine => Enzyme N6-(lipoyl)lysine. Enzyme N6-(dihydrolipoyl)lysine + NAD+ <=> Enzyme N6-(lipoyl)lysine + NADH + H+ (R07618, EC 1.8.1.4). Catalysed by dihydrolipoyl dehydrogenase: lpdA (DAI21_00620).
- Propanoate <=> Propanoyl phosphate. ATP + Propanoate <=> ADP + Propanoyl phosphate (R01353, EC 2.7.2.1, 2.7.2.15). Catalysed by acetate kinase: DAI21_11875; propionate kinase: DAI21_07615.
- Propenoyl-CoA => Propanoyl-CoA. Propanoyl-CoA + NADP+ <=> Propenoyl-CoA + NADPH + H+ (R00919, EC 1.3.1.-). Catalysed by acrylyl-CoA reductase (NADPH): DAI21_06915.
- beta-Alanine <=> 3-Oxopropanoate. beta-Alanine + 2-Oxoglutarate <=> 3-Oxopropanoate + L-Glutamate (R00908, EC 2.6.1.19). Catalysed by 4-aminobutyrate aminotransferase: DAI21_05995.
- Acetyl-CoA => Malonyl-CoA. ATP + Acetyl-CoA + HCO3- <=> ADP + Orthophosphate + Malonyl-CoA (R00742, EC 6.4.1.2). Catalysed by acetyl-CoA carboxylase, biotin carboxylase subunit: accC (DAI21_06885); acetyl-CoA carboxylase carboxyl transferase subunit alpha: DAI21_00315; acetyl-CoA carboxylase carboxyl transferase subunit beta: DAI21_11750; acetyl-CoA carboxylase biotin carboxyl carrier protein: DAI21_06890.
- Succinate <=> Succinyl-CoA. ATP + Succinate + CoA <=> ADP + Orthophosphate + Succinyl-CoA (R00405, EC 6.2.1.5). Catalysed by succinyl-CoA synthetase alpha subunit: DAI21_20195; succinyl-CoA synthetase beta subunit: DAI21_20200.
- Glycerone phosphate => Methylglyoxal. Glycerone phosphate <=> Methylglyoxal + Orthophosphate (R01016, EC 4.2.3.3). Catalysed by methylglyoxal synthase: mgsA (DAI21_18925).
- Methylglyoxal => Hydroxyacetone. Methylglyoxal + NADPH + H+ <=> Hydroxyacetone + NADP+ (R02528, EC 1.1.1.-). Catalysed by NADP-dependent alcohol dehydrogenase: DAI21_08255.
- Hydroxyacetone => Propane-1,2-diol. Propane-1,2-diol + NAD+ <=> Hydroxyacetone + NADH + H+ (R10717, EC 1.1.1.6). Catalysed by glycerol dehydrogenase: gldA (DAI21_04985).
- (S)-Lactaldehyde <=> Methylglyoxal. (S)-Lactaldehyde + NAD+ <=> Methylglyoxal + NADH + H+ (R10715, EC 1.1.1.6). Catalysed by glycerol dehydrogenase: gldA.

The pathway described above: Propanoate metabolism - Lelliottia sp. WB101
KEGG pathway lew00640
Class: Metabolism > Carbohydrate metabolism
